Protein sumoylation in Cephalopterus ornatus

Class: Protein modification. Proteins placed by automatic annotation (unreviewed entries).

Other members. Genes: Pias2_0 (CEPORN_R01231, A0A7K5TXP5), Uba2_0 (CEPORN_R00462, A0A7K5U7F8), Pias4 (CEPORN_R10225, A0A7K5UC29), Pias1 (CEPORN_R14108, A0A7K5UEF5)
